Phospholipid metabolism in Oryza brachyantha

Class: Lipid metabolism. Proteins placed by automatic annotation (unreviewed entries).

Other members. Genes: OB06G34970 (J3MHK3)
